N(7)-methylguanine-tRNA biosynthesis in Hungatella hathewayi WAL-18680

Class: tRNA modification. Proteins placed by automatic annotation (unreviewed entries).

Member: tRNA (guanine(46)-N(7))-methyltransferase (EC 2.1.1.33). Genes: trmB (HMPREF9473_00190, G5I9K0)
  guanosine(46) in tRNA + S-adenosyl-L-methionine = N(7)-methylguanosine(46) in tRNA + S-adenosyl-L-homocysteine [RHEA:42708]
